Path2Models BMID000000141278: Fluorobenzoate degradation
Organism: Mesorhizobium opportunistum (strain LMG 24607 / HAMBI 3007 / WSM2075)
3 reactions and 4 genes.
The model assigns no subsystems; reactions are grouped by the KEGG pathway of their KEGG reaction, so a group may be only a fragment of its pathway. Arrows are two-way because the pipeline did not curate directions.

reaction | equation | compartment | EC | gene rule | PMID
MNXR60665_i: 4-fluoromuconolactone lactonohydrolase | H2O + 4-Fluoromuconolactone <-> 2 H(+) + maleylacetate + fluoride | intracellular | 3.1.1.45 | Mesop_3584 or Mesop_3866 | -
MNXR60664_i: 5-fluoromuconolactone lactonohydrolase | H2O + 5-Fluoromuconolactone <-> 2 H(+) + maleylacetate + fluoride | intracellular | 3.1.1.45 | Mesop_3584 or Mesop_3866 | -
MNXR44219_i: 3,5-dibromo-4-hydroxybenzamide hydro-lyase (nitrile-forming) | H2O + 3,5-dibromo-4-oxidobenzonitrile(1-) <-> 3,5-Dibromo-4-hydroxybenzamide | intracellular | 4.2.1.84 | Mesop_3638 or Mesop_3639 | -

Genes: Mesop_3584, Mesop_3866, Mesop_3638, Mesop_3639